A KEGG organism pathway
Organism: Hemicordylus capensis (graceful crag lizard) (Eukaryotes > Animals > Reptiles > Squamata)
Projected from a reference pathway through KEGG orthologs, so not all of it need apply to this organism.

[Interactions and regulation (reference wiring, genes placed by orthology)]
  128350762 [CD80] activates CD28 by binding.
  TNFSF13B activates TNFRSF13B by binding.
  MADCAM1 binds ITGA4/ITGB7.
  CXCL12 binds CXCR4.
  CCL28 binds CCR10.
  128329564 [IGH] binds PIGR.
  CD40LG activates CD40 by binding.
  ICOSLG activates 128339675 [ICOS] by binding.
  IL15 binds IL15RA.

[Genes]
  CD40 (128322156): tumor necrosis factor receptor superfamily member 5 [K03160]
  CD40LG (128335656): CD40 ligand [K03161]
  CCR9 (128329294): C-C chemokine receptor type 9 isoform X1 [K04184]
  CCR10 (128330329): C-C chemokine receptor type 10 [K04185]
  CXCR4 (128341052): C-X-C chemokine receptor type 4 [K04189]
  MAP3K14 (128331536): mitogen-activated protein kinase kinase kinase 14 [K04466; EC 2.7.11.25]
  IL15RA (128328217): interleukin-15 receptor subunit alpha isoform X1 [K05074]
  TNFRSF13B (128336680): tumor necrosis factor receptor superfamily member 13B isoform X1 [K05150]
  IL6 (128331359): interleukin-6 [K05405]
  128350762: T-lymphocyte activation antigen CD80-like [K05412]
  IL15 (128327520): interleukin-15 isoform X1 [K05433]
  IL10 (128324336): interleukin-10 [K05443]
  TNFSF13B (128339609): tumor necrosis factor ligand superfamily member 13B isoform X1 [K05476]
  CCL28 (128344874): C-C motif chemokine 28 [K05513]
  CD28 (128332227): T-cell-specific surface glycoprotein CD28 [K06470]
  ITGA4 (128340708): integrin alpha-4 isoform X1 [K06483]
  ITGB7 (128343575): integrin beta-7 isoform X1 [K06590]
  ICOSLG (128348886): ICOS ligand isoform X1 [K06710]
  128339675: T-cell-specific surface glycoprotein CD28-like [K06713]
  128341708: H-2 class II histocompatibility antigen, E-S beta chain-like [K06752]
  128341709: H-2 class II histocompatibility antigen, E-S beta chain-like [K06752]
  128341710: H-2 class II histocompatibility antigen, E-S beta chain-like [K06752]
  128341711: HLA class II histocompatibility antigen, DP alpha 1 chain-like isoform X1 [K06752]
  128342957: H-2 class II histocompatibility antigen, E-S beta chain-like [K06752]
  128342958: H-2 class II histocompatibility antigen, A-U alpha chain-like [K06752]
  128342959: HLA class II histocompatibility antigen, DR beta 4 chain-like isoform X1 [K06752]
  128342961: H-2 class II histocompatibility antigen, E-S beta chain-like [K06752]
  128343793: HLA class II histocompatibility antigen, DP beta 1 chain-like [K06752]
  128343794: HLA class II histocompatibility antigen, DR alpha chain-like [K06752]
  128343795: HLA class II histocompatibility antigen, DP alpha 1 chain-like [K06752]
  128343796: H-2 class II histocompatibility antigen, E-U alpha chain-like [K06752]
  128343797: RLA class II histocompatibility antigen, DP alpha-1 chain-like [K06752]
  128344995: H-2 class II histocompatibility antigen, E-S beta chain-like isoform X1 [K06752]
  128346664: H-2 class II histocompatibility antigen, E-S beta chain-like [K06752]
  128346666: H-2 class II histocompatibility antigen, E-S beta chain-like [K06752]
  128346667: H-2 class II histocompatibility antigen, E-S beta chain-like [K06752]
  128346668: RLA class II histocompatibility antigen, DP alpha-1 chain-like isoform X1 [K06752]
  128346669: H-2 class II histocompatibility antigen, E-U alpha chain-like [K06752]
  128346670: RLA class II histocompatibility antigen, DP alpha-1 chain-like [K06752]
  128346976: HLA class II histocompatibility antigen, DM alpha chain isoform X1 [K06752]
  128347096: HLA class II histocompatibility antigen, DM beta chain-like [K06752]
  128348104: class II histocompatibility antigen, M beta 1 chain-like [K06752]
  128348158: RLA class II histocompatibility antigen, DP alpha-1 chain-like [K06752]
  MADCAM1 (128348089): mucosal vascular addressin cell adhesion molecule 1 [K06779]
  128329564: uncharacterized protein LOC128329564 [K06856]
  CXCL12 (128350897): stromal cell-derived factor 1 isoform X1 [K10031]
  AICDA (128346012): single-stranded DNA cytosine deaminase isoform X1 [K10989; EC 3.5.4.38]
  PIGR (128324744): polymeric immunoglobulin receptor isoform X1 [K13073]
  TGFB1 (128332607): transforming growth factor beta-1 proprotein [K13375]

This pathway is Intestinal immune network for IgA production - Hemicordylus capensis (graceful crag lizard).
KEGG pathway hcg04672
Class: Organismal Systems > Immune system
